A KEGG organism pathway
Organism: Salicibibacter cibi (Prokaryotes > Bacteria > Bacilli > Salicibibacter)
Derived from the reference map by orthology, which does not show that the pathway is active here.

Reactions:
D-Fructose => D-Fructose 6-phosphate. ATP + D-Fructose <=> ADP + D-Fructose 6-phosphate (R00760, EC 2.7.1.4). Catalysed by fructokinase: HUG20_16940.
D-Fructose 6-phosphate => D-Fructose 1,6-bisphosphate. ATP + D-Fructose 6-phosphate <=> ADP + D-Fructose 1,6-bisphosphate (R00756, EC 2.7.1.11). Catalysed by 6-phosphofructokinase 1: pfkA (HUG20_15185).
D-Fructose 1,6-bisphosphate => D-Fructose 6-phosphate. D-Fructose 1,6-bisphosphate + H2O <=> D-Fructose 6-phosphate + Orthophosphate (R00762, EC 3.1.3.11). Catalysed by fructose-1,6-bisphosphatase II: glpX (HUG20_16385), glpX (HUG20_18285).
D-Fructose 1,6-bisphosphate <=> D-Glyceraldehyde 3-phosphate. D-Fructose 1,6-bisphosphate <=> Glycerone phosphate + D-Glyceraldehyde 3-phosphate (R01068, EC 4.1.2.13). Catalysed by fructose-bisphosphate aldolase, class I: HUG20_10985.
D-Glyceraldehyde 3-phosphate <=> Glycerone phosphate (R01015, EC 5.3.1.1). Catalysed by triosephosphate isomerase (TIM): HUG20_17490.
D-Fructose 1-phosphate <=> Glycerone phosphate + D-Glyceraldehyde (R02568, EC 4.1.2.13). Catalysed by fructose-bisphosphate aldolase, class I: HUG20_10985.
D-Fructose 1-phosphate => D-Fructose 1,6-bisphosphate. ATP + D-Fructose 1-phosphate <=> ADP + D-Fructose 1,6-bisphosphate (R13203, EC 2.7.1.56). Catalysed by 1-phosphofructokinase: pfkB (HUG20_02830).
D-Fructose => D-Fructose 1-phosphate. Protein N(pi)-phospho-L-histidine + D-Fructose <=> Protein histidine + D-Fructose 1-phosphate (R03232, EC 2.7.1.202). Catalysed by fructose PTS system EIIBC or EIIC component: HUG20_02835.
D-Sorbitol <=> D-Fructose. D-Sorbitol + NAD+ <=> D-Fructose + NADH + H+ (R00875, EC 1.1.1.14). Catalysed by L-iditol 2-dehydrogenase: HUG20_11325.
D-Allose 6-phosphate <=> D-Allulose 6-phosphate (R09030, EC 5.3.1.6). Catalysed by ribose 5-phosphate isomerase B: rpiB (HUG20_18225).

Compounds on the reference map, across all species:
D-Fructose 6-phosphate; D-Fructose; GDP-mannose; Glycerone phosphate; D-Glyceraldehyde 3-phosphate; D-Mannose; (S)-Lactate; L-Sorbose; alpha-D-Glucose; D-Mannose 6-phosphate; GDP-L-fucose; D-Fructose 1,6-bisphosphate; Mannitol; (S)-Lactaldehyde; Mannan; L-Rhamnose; D-Glyceraldehyde; D-Mannose 1-phosphate; D-Mannitol 1-phosphate; beta-D-Fructose 2,6-bisphosphate; D-Sorbitol; L-Rhamnulose; GDP-D-mannuronate; L-Fucose; D-Fructose 1-phosphate; Sorbitol 6-phosphate; L-Fuculose 1-phosphate; L-Rhamnulose 1-phosphate; GDP-4-dehydro-6-deoxy-D-mannose; Fructan; D-Allose; L-Fuconate; L-Fuculose; (Alginate)n; L-Rhamnonate; L-Rhamnofuranose; 1,4-beta-D-Mannan; Sorbose 1-phosphate; D-Allose 6-phosphate; GDP-6-deoxy-D-talose; L-Fucose 1-phosphate; L-Rhamnono-1,4-lactone; GDP-6-deoxy-D-mannose; beta-D-Fructose 2-phosphate; 2-Dehydro-3-deoxy-L-fuconate; 2-Dehydro-3-deoxy-L-rhamnonate; (beta-D-Mannuronate)n; Oligouronide with 4-deoxy-alpha-L-erythro-hex-4-enopyranuronosyl group; ADP-mannose; 2-(alpha-D-Mannosyl)-3-phosphoglycerate; 2-O-(alpha-D-Mannosyl)-D-glycerate; L-Fucono-1,5-lactone; D-Allulose 6-phosphate; 2,4-Diketo-3-deoxy-L-fuconate; beta-L-Fucopyranose

The pathway described above: Fructose and mannose metabolism - Salicibibacter cibi
KEGG pathway scib00051
Class: Metabolism > Carbohydrate metabolism

Related pathways:
Glycolysis / Gluconeogenesis; Galactose metabolism; Ascorbate and aldarate metabolism; Amino sugar and nucleotide sugar metabolism; Pyruvate metabolism
